Organism: Mitsuaria 7, genome GCF_001653795.1 (Betaproteobacteria); 1 of 12 orthologous groups of one pathway present.

- TadD, Flp/Tad pilus assembly pilotin TadD, contains TPR repeats (COG5010): ABE85_RS12190 (WP_157522269.1, 943 aa)
Not found in this genome: CpaA (COG4960), CpaB (COG3745), CpaC (COG4964), CpaE (COG4963), CpaF (COG4962), Flp (COG3847), RcpB (COG6008), TadB (COG4965), TadC (COG2064), TadE (COG4961), TadF (COG6007)

Pathway or system: Flp/Tad pili.
